MapMan bin: Photosynthesis > photophosphorylation > photosystem II > photosynthetic acclimation > non-photochemical quenching (NPQ) > qE/qZ-type quenching > pH-sensor protein (PsbS)
Species: Asparagus officinalis
Database: MapMan bin assignment (PLAZA 5.0)
Identifier: 1.1.1.5.3.1.1
Parent bin: Photosynthesis > photophosphorylation > photosystem II > photosynthetic acclimation > non-photochemical quenching (NPQ) > qE/qZ-type quenching

Genes assigned to this bin (1):
- evm.TU.AsparagusV1_10.1829.V1.1
